A KEGG organism pathway
Organism: Desertifilum tharense (Prokaryotes > Bacteria > Cyanobacteriota > Desertifilum)
Genes are placed on KEGG's reference pathway by orthology. The organism may not use every step.
Only part of this genome's gene assignments is listed here.

Genes
- apcA (BH720_011110): allophycocyanin alpha subunit [K02092]
- apcB (BH720_011115): allophycocyanin beta subunit [K02093]
- BH720_011120: phycobilisome linker polypeptide [K02094]
- cpcA (BH720_009085): phycocyanin alpha chain [K02284]
- recJ (BH720_012950): phycocyanin alpha chain [K02284]
- BH720_012955: phycocyanin subunit beta [K02285]

Name of this pathway: Photosynthesis - antenna proteins - Desertifilum tharense
KEGG pathway dtb00196
Class: Metabolism > Energy metabolism
